Organism: Chenopodium quinoa
Source: MapMan bin assignment (MapMan store resource 546)

Cofactor (3):
aur62023888-ra, aur62013210-ra, aur62010214-ra

Cofactor (3):
aur62029060-ra, aur62032907-ra, aur62033954-ra

Cofactor (2):
aur62008049-ra, aur62028624-ra

Cofactor (3):
aur62044221-ra, aur62013659-ra, aur62004186-ra

Cofactor (2):
aur62024898-ra, aur62030641-ra

MapMan bin: Cytoskeleton organisation > actin and tubulin folding > post-CCT Tubulin folding pathway > TFC tubulin folding cofactors
Identifier: 20.3.3.1
Parent bin: Cytoskeleton organisation > actin and tubulin folding > post-CCT Tubulin folding pathway
Child terms with annotated genes: Cytoskeleton organisation > actin and tubulin folding > post-CCT Tubulin folding pathway > TFC tubulin folding cofactors > cofactor (TFC-A) (3); Cytoskeleton organisation > actin and tubulin folding > post-CCT Tubulin folding pathway > TFC tubulin folding cofactors > cofactor (TFC-B) (3); Cytoskeleton organisation > actin and tubulin folding > post-CCT Tubulin folding pathway > TFC tubulin folding cofactors > cofactor (TFC-C) (2); Cytoskeleton organisation > actin and tubulin folding > post-CCT Tubulin folding pathway > TFC tubulin folding cofactors > cofactor (TFC-D) (3); Cytoskeleton organisation > actin and tubulin folding > post-CCT Tubulin folding pathway > TFC tubulin folding cofactors > cofactor (TFC-E) (2)
